Target: Lin9
Organism: Mus musculus (translated from human by orthology)
Evidence: text mining, prediction, high-throughput screens or automatic expansion of pathway diagrams; not curated as such by hand
Identifier: A0A0A6YVZ7

Text-mined or predicted regulation:
E2f4 (Transcription factor E2F4) regulates transcription of Lin9 [HTRIdb, PAZAR, DoRothEA confidence D; PMID 17531812]
Transcription factors without a cited paper, each regulates transcription of Lin9: Cebpa, Egr1, Ets1, Fos, Foxa1, Sox2, Stat1, Tal1 [PAZAR, DoRothEA confidence D]